Organism: Sequoiadendron giganteum
Source: MapMan bin assignment (PLAZA 5.0)

Genes assigned to this bin (2):
- SEGI_41177
- SEGI_19941

MapMan bin: Protein modification > phosphorylation > atypical protein kinase (RIO)
Identifier: 18.4.21
Parent bin: Protein modification > phosphorylation
